Nitrogen metabolism in Nitratireductor pacificus pht 3B
Subsystem of EMBL GEMs Nitratireductor pacificus pht 3B, a genome-scale metabolic model of Nitratireductor pacificus pht 3B. It holds 6 reactions and 8 genes.
The model file names no subsystems; reactions are grouped by the subsystem or pathway that their identifiers have in BiGG, VMH, KEGG or MetaCyc, so a group may be only a fragment of its pathway.

- Allantoin + H2O -> Allantoate + H+ in the cytosol. Allantoinase (EC 3.5.2.5), encoded by WP_008598227.1 or WP_008598463.1 or WP_040677918.1.
- CO2 + 5,10-Methylenetetrahydrofolate + NADH + Ammonium -> Glycine + NAD+ + 5,6,7,8-Tetrahydrofolate in the cytosol. GLYCL 2 (EC 2.1.2.10), encoded by WP_008597964.1.
- CO2 + H2O <-> Carbonic acid in the cytosol. Carboxylic acid dissociation, encoded by WP_008597224.1.
- NADH + 2 Nitric oxide + 2 O2 -> H+ + NAD+ + 2 Nitrate in the cytosol. Nitric oxide dioxygenase (EC 1.14.12.17), encoded by WP_008596068.1.
- NADPH + 2 Nitric oxide + 2 O2 -> H+ + NADP+ + 2 Nitrate in the cytosol. Nitric oxide dioxygenase (EC 1.14.12.17), encoded by WP_008596068.1.
- 2 H+ + H2O + (-)-Ureidoglycolate -> CO2 + Glyoxylate + 2 Ammonium in the cytosol. Ureidoglycolate hydrolase (EC 3.5.3.19), encoded by WP_008597599.1 or WP_008598235.1.

Genes: WP_008598227.1, WP_008598463.1, WP_040677918.1, WP_008597964.1, WP_008597224.1, WP_008596068.1, WP_008597599.1, WP_008598235.1